CDP-diacylglycerol biosynthesis in Catenaria anguillulae PL171

Class: Phospholipid metabolism. Proteins placed by automatic annotation (unreviewed entries).

Sub-pathway: CDP-diacylglycerol from sn-glycerol 3-phosphate
Step 3 of 3: phosphatidate cytidylyltransferase (EC 2.7.7.41). Genes: BCR44DRAFT_66688 (A0A1Y2I3Q3)
  a 1,2-diacyl-sn-glycero-3-phosphate + CTP + H(+) = a CDP-1,2-diacyl-sn-glycerol + diphosphate [RHEA:16229]

Not placed at a step:
Other members. Genes: BCR44DRAFT_38836 (A0A1Y2HFD8)
